# Wnt signaling pathway - Caenorhabditis remanei (nematode)
KEGG pathway crq04310
Organism: Caenorhabditis remanei (nematode) (Eukaryotes > Animals > other Ecdysozoa > Nematodes)
The steps and any description are KEGG's general ones. This genome's genes are matched to them by orthology.
Class: Environmental Information Processing > Signal transduction

## Interactions and regulation (reference wiring, genes placed by orthology)
  GCK72_024553 [PORCN] activates GCK72_007802 [WNT4]/GCK72_018823 [WNT4]/GCK72_014429 [WNT16].
  GCK72_007802 [WNT4]/GCK72_018823 [WNT4]/GCK72_014429 [WNT16] activates GCK72_001375 [FZD4] group (GCK72_001375 [FZD4], GCK72_019275 [FZD5_8], GCK72_000686 [FZD1_7], GCK72_002073 [FZD9_10]).
  GCK72_001375 [FZD4] group acts indirectly on GCK72_005976 [DVL]/GCK72_005947 [DVL].
  GCK72_005976 [DVL]/GCK72_005947 [DVL] inhibits GCK72_003479 [GSK3B] group (GCK72_003479 [GSK3B], GCK72_025666 [GSK3B], GCK72_003482 [GSK3B], GCK72_005866 [GSK3B]).
  GCK72_005976 [DVL]/GCK72_005947 [DVL] binds GCK72_001910 [CSNK2A].
  GCK72_003479 [GSK3B] group inhibits GCK72_024716 [CTNNB1]/GCK72_001516 [CTNNB1]/GCK72_010608 [CTNNB1] by phosphorylation.
  GCK72_024716 [CTNNB1]/GCK72_001516 [CTNNB1]/GCK72_010608 [CTNNB1] activates GCK72_000853 [TCF7L2].
  GCK72_013687 [SFRP5] inhibits GCK72_007802 [WNT4]/GCK72_018823 [WNT4]/GCK72_014429 [WNT16] and GCK72_001375 [FZD4] group.
  GCK72_003564 [PKA]/GCK72_025067 [PKA] binds GCK72_022227 [PSEN1]/GCK72_000110 [PSEN1].
  GCK72_003564 [PKA]/GCK72_025067 [PKA] inhibits GCK72_003479 [GSK3B] group.
  GCK72_003564 [PKA]/GCK72_025067 [PKA] phosphorylates GCK72_024716 [CTNNB1]/GCK72_001516 [CTNNB1]/GCK72_010608 [CTNNB1].
  GCK72_022227 [PSEN1]/GCK72_000110 [PSEN1] activates GCK72_024716 [CTNNB1]/GCK72_001516 [CTNNB1]/GCK72_010608 [CTNNB1].
  GCK72_022057 [CSNK1A]/GCK72_008868 [CSNK1A] binds GCK72_001754 [AXIN1] and GCK72_024716 [CTNNB1]/GCK72_001516 [CTNNB1]/GCK72_010608 [CTNNB1].
  GCK72_001754 [AXIN1] binds GCK72_022135 [CSNK1E]/GCK72_022136 [CSNK1E], GCK72_005976 [DVL]/GCK72_005947 [DVL], GCK72_003479 [GSK3B] group and GCK72_024716 [CTNNB1]/GCK72_001516 [CTNNB1]/GCK72_010608 [CTNNB1].
  GCK72_023375 [LZTS2] inhibits GCK72_024716 [CTNNB1]/GCK72_001516 [CTNNB1]/GCK72_010608 [CTNNB1].
  GCK72_014969 [SIRT1] inhibits GCK72_024716 [CTNNB1]/GCK72_001516 [CTNNB1]/GCK72_010608 [CTNNB1].
  GCK72_016865 [RUVBL1] binds GCK72_000853 [TCF7L2] and GCK72_024716 [CTNNB1]/GCK72_001516 [CTNNB1]/GCK72_010608 [CTNNB1].
  GCK72_010632 [SMAD4] activates GCK72_000853 [TCF7L2].
  GCK72_009510 [EP300] binds GCK72_000853 [TCF7L2].
  GCK72_006242 [FBXW1_11] ubiquitinates GCK72_024716 [CTNNB1]/GCK72_001516 [CTNNB1]/GCK72_010608 [CTNNB1].
  GCK72_006242 [FBXW1_11] binds GCK72_005246 [SKP1] group (GCK72_005246 [SKP1], GCK72_024216 [SKP1], GCK72_011102 [SKP1], GCK72_000509 [SKP1], GCK72_009031 [SKP1], GCK72_026055 [SKP1], GCK72_005711 [SKP1], GCK72_005710 [SKP1], GCK72_005708 [SKP1], GCK72_025401 [SKP1], GCK72_025403 [SKP1], GCK72_025402 [SKP1], GCK72_016953 [SKP1], GCK72_022111 [SKP1], GCK72_013866 [SKP1], GCK72_006044 [SKP1], GCK72_001277 [SKP1], GCK72_010852 [SKP1], GCK72_010857 [SKP1], GCK72_010851 [SKP1], GCK72_010854 [SKP1], GCK72_010849 [SKP1], GCK72_010850 [SKP1], GCK72_010981 [SKP1], GCK72_010848 [SKP1], GCK72_010982 [SKP1], GCK72_010853 [SKP1], GCK72_010983 [SKP1]).
  GCK72_005246 [SKP1] group binds GCK72_003993 [CUL1] group (GCK72_003993 [CUL1], GCK72_004152 [CUL1], GCK72_007293 [CUL1], GCK72_010464 [CUL1], GCK72_007544 [CUL1]).
  GCK72_003993 [CUL1] group binds GCK72_016980 [RBX1].
  GCK72_024483 [CTBP] inhibits GCK72_000853 [TCF7L2].
  GCK72_001052 [GRO] inhibits GCK72_000853 [TCF7L2].
  GCK72_012576 [CTNND2] inhibits GCK72_000853 [TCF7L2].
  GCK72_012341 [RHOA] group (GCK72_012341 [RHOA], GCK72_012379 [RHOA], GCK72_012422 [RHOA], GCK72_012443 [RHOA], GCK72_012288 [RHOA]) acts indirectly on GCK72_013798 [JNK]/GCK72_016155 [JNK].
  GCK72_001375 [FZD4] group binds GCK72_024178 [RYK].
  GCK72_005976 [DVL]/GCK72_005947 [DVL] acts indirectly on GCK72_013278 [RAC1]/GCK72_023804 [RAC1].
  GCK72_005976 [DVL]/GCK72_005947 [DVL] binds GCK72_023850 [VANGL] and GCK72_013810 [PRICKLE].
  GCK72_013810 [PRICKLE] binds GCK72_023850 [VANGL].
  GCK72_013278 [RAC1]/GCK72_023804 [RAC1] activates GCK72_013798 [JNK]/GCK72_016155 [JNK].
  GCK72_001375 [FZD4] group acts indirectly on GCK72_019136 [PLCB].
  GCK72_019136 [PLCB] is linked to GCK72_014913 [CAMK2], GCK72_015004 [PPP3C]/GCK72_016728 [PPP3R] and GCK72_023287 [PRKCA] via Calcium cation.

## Genes
  GCK72_024553: hypothetical protein [K00181; EC 2.3.1.250]
  GCK72_007802: hypothetical protein [K00408]
  GCK72_018823: hypothetical protein [K00408]
  GCK72_014429: hypothetical protein [K01558]
  GCK72_013687: hypothetical protein [K02222]
  GCK72_000686: hypothetical protein [K02432]
  GCK72_001375: hypothetical protein [K02354]
  GCK72_019275: hypothetical protein [K02375]
  GCK72_002073: hypothetical protein [K02842]
  GCK72_022135: hypothetical protein [K08960; EC 2.7.11.1]
  GCK72_022136: hypothetical protein [K08960; EC 2.7.11.1]
  GCK72_005976: hypothetical protein [K02353]
  GCK72_005947: hypothetical protein [K02353]
  GCK72_001910: hypothetical protein [K03097; EC 2.7.11.1]
  GCK72_003479: hypothetical protein [K03083; EC 2.7.11.26]
  GCK72_025666: hypothetical protein [K03083; EC 2.7.11.26]
  GCK72_003482: hypothetical protein [K03083; EC 2.7.11.26]
  GCK72_005866: hypothetical protein [K03083; EC 2.7.11.26]
  GCK72_024716: hypothetical protein [K02105]
  GCK72_001516: hypothetical protein [K02105]
  GCK72_010608: hypothetical protein [K02105]
  GCK72_001754: hypothetical protein [K02157]
  GCK72_022057: hypothetical protein [K08957; EC 2.7.11.1]
  GCK72_008868: hypothetical protein [K08957; EC 2.7.11.1]
  GCK72_000853: hypothetical protein [K04491]
  GCK72_023375: hypothetical protein [K26471]
  GCK72_014969: hypothetical protein [K11411; EC 2.3.1.286]
  GCK72_024483: hypothetical protein [K04496; EC 1.1.1.428]
  GCK72_001052: hypothetical protein [K04497]
  GCK72_012576: hypothetical protein [K23491]
  GCK72_009510: hypothetical protein [K04498; EC 2.3.1.48]
  GCK72_016865: hypothetical protein [K04499; EC 5.6.2.4]
  GCK72_010632: hypothetical protein [K04501]
  GCK72_000705: hypothetical protein [K04427; EC 2.7.11.25]
  GCK72_022227: hypothetical protein [K04505; EC 3.4.23.-]
  GCK72_000110: hypothetical protein [K04505; EC 3.4.23.-]
  GCK72_003564: hypothetical protein [K04345; EC 2.7.11.11]
  GCK72_025067: hypothetical protein [K04345; EC 2.7.11.11]
  GCK72_005246: hypothetical protein [K03094]
  GCK72_024216: hypothetical protein [K03094]
  GCK72_011102: hypothetical protein [K03094]
  GCK72_000509: hypothetical protein [K03094]
  GCK72_009031: hypothetical protein [K03094]
  GCK72_026055: hypothetical protein [K03094]
  GCK72_005711: hypothetical protein [K03094]
  GCK72_005710: hypothetical protein [K03094]
  GCK72_005708: hypothetical protein [K03094]
  GCK72_025401: hypothetical protein [K03094]
  GCK72_025403: hypothetical protein [K03094]
  GCK72_025402: hypothetical protein [K03094]
  GCK72_016953: hypothetical protein [K03094]
  GCK72_022111: hypothetical protein [K03094]
  GCK72_013866: hypothetical protein [K03094]
  GCK72_006044: hypothetical protein [K03094]
  GCK72_001277: hypothetical protein [K03094]
  GCK72_010852: hypothetical protein [K03094]
  GCK72_010857: hypothetical protein [K03094]
  GCK72_010851: hypothetical protein [K03094]
  GCK72_010854: hypothetical protein [K03094]
  GCK72_010849: hypothetical protein [K03094]
  GCK72_010850: hypothetical protein [K03094]
  GCK72_010981: hypothetical protein [K03094]
  GCK72_010848: hypothetical protein [K03094]
  GCK72_010982: hypothetical protein [K03094]
  GCK72_010853: hypothetical protein [K03094]
  GCK72_010983: hypothetical protein [K03094]
  GCK72_006242: hypothetical protein [K03362]
  GCK72_003993: hypothetical protein [K03347]
  GCK72_004152: hypothetical protein [K03347]
  GCK72_007293: hypothetical protein [K03347]
  GCK72_010464: hypothetical protein [K03347]
  GCK72_007544: hypothetical protein [K03347]
  GCK72_016980: hypothetical protein [K03868; EC 2.3.2.32]
  GCK72_024178: hypothetical protein [K05128; EC 2.7.10.1]
  GCK72_023850: hypothetical protein [K04510]
  GCK72_013810: hypothetical protein [K04511]
  GCK72_012341: hypothetical protein [K04513]
  GCK72_012379: hypothetical protein [K04513]
  GCK72_012422: hypothetical protein [K04513]
  GCK72_012443: hypothetical protein [K04513]
  GCK72_012288: hypothetical protein [K04513]
  GCK72_013278: hypothetical protein [K04392]
  GCK72_023804: hypothetical protein [K04392]
  GCK72_013798: hypothetical protein [K04440; EC 2.7.11.24]
  GCK72_016155: hypothetical protein [K04440; EC 2.7.11.24]
  GCK72_019136: hypothetical protein [K05858; EC 3.1.4.11]
  GCK72_014913: hypothetical protein [K04515; EC 2.7.11.17]
  GCK72_015004: hypothetical protein [K04348; EC 3.1.3.16]
  GCK72_016728: hypothetical protein [K06268]
  GCK72_023287: hypothetical protein [K02677; EC 2.7.11.13]
